L-leucine biosynthesis in Mycobacterium sherrisii

Class: Amino-acid biosynthesis. Proteins placed by automatic annotation (unreviewed entries).

Sub-pathway: L-leucine from 3-methyl-2-oxobutanoate
Step 1 of 4: 2-isopropylmalate synthase (EC 2.3.3.13). Genes: leuA (BHQ21_19470, A0A1E3SP84)
  3-methyl-2-oxobutanoate + acetyl-CoA + H2O = (2S)-2-isopropylmalate + CoA + H(+) [RHEA:21524]
Step 2 of 4: 3-isopropylmalate dehydratase (EC 4.2.1.33). Genes: leuD (BHQ21_01565, A0A1E3T7N8), leuC (BHQ21_01560, A0A1E3T827)
  (2R,3S)-3-isopropylmalate = (2S)-2-isopropylmalate [RHEA:32287]
Step 3 of 4: 3-isopropylmalate dehydrogenase (EC 1.1.1.85). Genes: leuB (BHQ21_01520, A0A1E3T7C8)
  (2R,3S)-3-isopropylmalate + NAD(+) = 4-methyl-2-oxopentanoate + CO2 + NADH [RHEA:32271]
Step 4 of 4: branched-chain-amino-acid transaminase (EC 2.6.1.42). Genes: BHQ21_14435 (A0A1E3STC6)
  L-isoleucine + 2-oxoglutarate = (S)-3-methyl-2-oxopentanoate + L-glutamate [RHEA:24801]
  L-valine + 2-oxoglutarate = 3-methyl-2-oxobutanoate + L-glutamate [RHEA:24813]
  L-leucine + 2-oxoglutarate = 4-methyl-2-oxopentanoate + L-glutamate [RHEA:18321]
